Organism: Mycobacterium shottsii. Proteins placed by automatic annotation (unreviewed entries).

Sub-pathway: sn-glycerol 3-phosphate from glycerol
Step 1 of 1: glycerol kinase (EC 2.7.1.30). Genes: glpK (MSHO_10490, A0A7I7L7B6)
  glycerol + ATP = sn-glycerol 3-phosphate + ADP + H(+) [RHEA:21644]

Pathway: glycerol degradation via glycerol kinase pathway (polyol metabolism) in Mycobacterium shottsii.
